Organism: Coffea canephora
Source: MapMan bin assignment (PLAZA 5.0)

Genes assigned to this bin (2):
- Cc02_g19560
- Cc06_g13040

MapMan bin: RNA processing > organelle machinery > post-transcriptional gene expression regulation > plastidial mRNA processing factor (PPR10)
Identifier: 16.11.5.3
Parent bin: RNA processing > organelle machinery > post-transcriptional gene expression regulation
